# Protein export - Sphingopyxis indica
KEGG pathway sina03060
Organism: Sphingopyxis indica (Prokaryotes > Bacteria > Alphaproteobacteria > Sphingopyxis)
Genes are placed on KEGG's reference pathway by orthology. The organism may not use every step.
Only part of this genome's gene assignments is listed here.
Class: Genetic Information Processing > Folding, sorting and degradation

The protein export is the active transport of proteins from the cytoplasm to the exterior of the cell, or to the periplasmic compartment in Gram-negative bacteria. The sec dependent pathway is the general protein export system that transports newly synthesized proteins into or across the cell membrane. The translocation channel is formed from a conserved trimeric membrane protein complex, called the Sec61/SecY complex. The twin-arginine translocation (Tat) pathway is another protein transport system that transports folded proteins in bacteria, archaea, and chloroplasts. Many Tat systems comprise three functionally different membrane proteins, TatA, TatB, and TatC, but TatA and TatE seem to have overlapping functions, with TatA having by far the more important role.

Genes
- ffs (KNJ79_11740): signal recognition particle 4.5S RNA [K01983]
- secA (KNJ79_12635): preprotein translocase subunit SecA [K03070; EC 7.4.2.8]
- secB (KNJ79_18580): preprotein translocase subunit SecB [K03071]
- secD (KNJ79_07420): preprotein translocase subunit SecD [K03072]
- secE (KNJ79_06145): preprotein translocase subunit SecE [K03073]
- secF (KNJ79_07425): preprotein translocase subunit SecF [K03074]
- secG (KNJ79_08570): preprotein translocase subunit SecG [K03075]
- secY (KNJ79_21685): preprotein translocase subunit SecY [K03076]
- lepB (KNJ79_08380): signal peptidase I [K03100; EC 3.4.21.89]
- lepB (KNJ79_09680): signal peptidase I [K03100; EC 3.4.21.89]
- lspA (KNJ79_20485): signal peptidase II [K03101; EC 3.4.23.36]
- ffh (KNJ79_03385): signal recognition particle protein [K03106; EC 3.6.5.4]
- ftsY (KNJ79_03365): fused signal recognition particle receptor [K03110]
- tatB (KNJ79_07970): sec-independent protein translocase protein TatB [K03117]
- tatC (KNJ79_07975): sec-independent protein translocase protein TatC [K03118]
- yajC (KNJ79_07415): preprotein translocase subunit YajC [K03210]
- yidC (KNJ79_18535): YidC/Oxa1 family membrane protein insertase [K03217]
